L-lysine degradation via saccharopine pathway in Edaphobacillus lindanitolerans

Class: Amino-acid degradation. Proteins placed by automatic annotation (unreviewed entries).

Sub-pathway: glutaryl-CoA from L-lysine
Step 6 of 6: dihydrolipoyllysine-residue succinyltransferase (EC 2.3.1.61). Genes: SAMN05428946_1344 (A0A1U7PJ86)
  N(6)-[(R)-dihydrolipoyl]-L-lysyl-[protein] + succinyl-CoA = N(6)-[(R)-S(8)-succinyldihydrolipoyl]-L-lysyl-[protein] + CoA [RHEA:15213]
